# RNA processing > pre-mRNA splicing > U2-type-intron-specific major spliceosome > U1 small nuclear ribonucleoprotein particle (snRNP) > protein factor (U1C)

Organism: Spirodela polyrhiza
Source: MapMan bin assignment (PLAZA 5.0)

Genes assigned to this bin (1):
- Spipo0G0092700

Identifier: 16.2.1.1.3
Parent bin: RNA processing > pre-mRNA splicing > U2-type-intron-specific major spliceosome > U1 small nuclear ribonucleoprotein particle (snRNP)
